L-valine biosynthesis in Acidisarcina polymorpha

Class: Amino-acid biosynthesis. Proteins placed by automatic annotation (unreviewed entries).

Sub-pathway: L-valine from pyruvate
Step 1 of 4: acetolactate synthase (EC 2.2.1.6). Genes: ACPOL_1114 (A0A2Z5FVD7), ACPOL_1115 (A0A2Z5FVR8)
  2 pyruvate + H(+) = (2S)-2-acetolactate + CO2 [RHEA:25249]
Step 2 of 4: ketol-acid reductoisomerase (NADP(+)) (EC 1.1.1.86); ketol-acid reductoisomerase [NAD(P)(+)] (EC 1.1.1.383). Genes: ilvC (ACPOL_1116, A0A2Z5FVM6)
  (2R)-2,3-dihydroxy-3-methylbutanoate + NADP(+) = (2S)-2-acetolactate + NADPH + H(+) [RHEA:22068]
  (2R,3R)-2,3-dihydroxy-3-methylpentanoate + NADP(+) = (S)-2-ethyl-2-hydroxy-3-oxobutanoate + NADPH + H(+) [RHEA:13493]
Step 3 of 4: dihydroxy-acid dehydratase (EC 4.2.1.9). Genes: ilvD (ACPOL_1113, A0A2Z5FUC5)
  (2R,3R)-2,3-dihydroxy-3-methylpentanoate = (S)-3-methyl-2-oxopentanoate + H2O [RHEA:27694]
  (2R)-2,3-dihydroxy-3-methylbutanoate = 3-methyl-2-oxobutanoate + H2O [RHEA:24809]
Step 4 of 4: branched-chain-amino-acid transaminase (EC 2.6.1.42). Genes: ilvE (ACPOL_4421, A0A2Z5G4D5)
  L-isoleucine + 2-oxoglutarate = (S)-3-methyl-2-oxopentanoate + L-glutamate [RHEA:24801]
  L-leucine + 2-oxoglutarate = 4-methyl-2-oxopentanoate + L-glutamate [RHEA:18321]
  L-valine + 2-oxoglutarate = 3-methyl-2-oxobutanoate + L-glutamate [RHEA:24813]
